Heme biosynthesis in Candidatus Saccharibacteria bacterium GW2011 GWC2 44 17

Genome GCA_001029695.1 (Other_Bacteria); 1 of 14 orthologous groups present.

- GlnS, Glutamyl-tRNA synthetase (COG0008; EC 6.1.1.17): UW38_C0001G0011 (AKM79883.1, 475 aa)
Not found in this genome: HemA (COG0373), HemL (COG0001), HemB (COG0113), HemC (COG0181), HemD (COG1587), HemE (COG0407), HemF (COG0408), HemN (COG0635), FldA (COG0716), HemY (COG1232), HemJ (COG1981), HemH (COG0276), CysG2 (COG1648)
